L-kynurenine degradation in Ploceus nigricollis

Class: Amino-acid degradation. Proteins placed by automatic annotation (unreviewed entries).

Sub-pathway: kynurenate from L-kynurenine
Step 1 of 2: kynurenine--oxoglutarate transaminase (EC 2.6.1.7); cysteine-S-conjugate beta-lyase (EC 4.4.1.13); kynurenine--glyoxylate transaminase (EC 2.6.1.63). Genes: Kyat3 (PLONIG_R03029, A0A7L0Z0X5)
  L-kynurenine + 2-oxoglutarate = kynurenate + L-glutamate + H2O [RHEA:65560]
  an S-substituted L-cysteine + H2O = a thiol + pyruvate + NH4(+) [RHEA:18121]
  L-kynurenine + glyoxylate = kynurenate + glycine + H2O [RHEA:65896]
  3-hydroxy-L-kynurenine + glyoxylate = xanthurenate + glycine + H2O [RHEA:65900]
